L-methionine biosynthesis via salvage pathway in Paracidovorax cattleyae

Class: Amino-acid biosynthesis. Proteins placed by automatic annotation (unreviewed entries).

Other members. Genes: SAMN04489708_106138 (A0A1H0PFY9)
